1-deoxy-D-xylulose 5-phosphate biosynthesis in Ureibacillus sinduriensis BLB-1 = JCM 15800

Class: Metabolic intermediate biosynthesis. Proteins placed by automatic annotation (unreviewed entries).

Sub-pathway: 1-deoxy-D-xylulose 5-phosphate from D-glyceraldehyde 3-phosphate and pyruvate
Step 1 of 1: 1-deoxy-D-xylulose-5-phosphate synthase (EC 2.2.1.7). Genes: dxs (CD33_16280, A0A0A3HTU0)
  D-glyceraldehyde 3-phosphate + pyruvate + H(+) = 1-deoxy-D-xylulose 5-phosphate + CO2 [RHEA:12605]
